Organism: Cyclonatronum proteinivorum Omega, genome GCF_003353065.1 (Other_Bacteria); 2 of 4 orthologous groups of one pathway present.

- FhaC, Two-partner (type Vb) secretion system  protein, HlyB/FhaC/ShlB/HecB family (COG2831): CYPRO_RS10390 (WP_164682701.1, 727 aa)
- TamB, Autotransporter translocation and assembly protein TamB (COG2911): CYPRO_RS08470 (WP_114984205.1, 1612 aa), CYPRO_RS16130 (WP_164682875.1, 1501 aa)
Not found in this genome: Hia (COG5295), EstA (COG5571)

Pathway or system: Type V secretion system.
